Lipoprotein biosynthesis (signal peptide cleavage) in Eubacterium ramulus

Class: Protein modification. Proteins placed by automatic annotation (unreviewed entries).

Other members. Genes: lspA (LG34_01070, A0A2V1JZC5)
